Carbohydrate-active enzymes of one genome, by CAZy family (locus or protein name [GenBank protein]).
Glycoside Hydrolases (GH) in 42 proteins; GlycosylTransferases (GT) in 44 proteins; Carbohydrate Esterases (CE) in 4 proteins; Carbohydrate-Binding Modules (CBM) in 9 proteins

GH1
  HUZ45_04440 (BglA) [ULI34763.1]
  HUZ45_22170 (BglB) [ULI37893.1]
  HUZ45_05415 (AscB) [ULI34943.1]
GH2
  HUZ45_03245 (EbgA) [ULI34553.1]
  HUZ45_10665 (UidA) [ULI35871.1]
  HUZ45_17230 (LacZ) [ULI37028.1]
GH3
  HUZ45_13340 (NagZ) [ULI36331.1]
  HUZ45_08040 (BglX) [ULI35416.1]
GH4
  HUZ45_20070 (MelA) [ULI37525.1]
  HUZ45_10055 (CelF) [ULI35757.1]
GH8
  HUZ45_00910 (BcsZ) [ULI34120.1]
GH13
  HUZ45_19445 (TreC) [ULI37411.1]
  HUZ45_09015 (AmyA) [ULI35578.1]
  HUZ45_00695 (MalS) [ULI34079.1]
GH23
  HUZ45_18785 (SltY) [ULI37303.1]
  HUZ45_12990 (EmtA) [ULI36265.1]
  HUZ45_04090 (MltC) [ULI34699.1]
  HUZ45_06055 (MltF) [ULI35050.1]
GH23+CBM50+CBM50
  HUZ45_17720 (MltD) [ULI37109.1]
GH24
  HUZ45_12030 (RrrD) [ULI36097.1]
GH25
  HUZ45_08190 [ULI35446.1]
GH31
  HUZ45_00255 (YicI) [ULI33999.1]
GH37
  HUZ45_00970 (TreF) [ULI34132.1]
  HUZ45_12970 (TreA) [ULI36261.1]
GH38
  HUZ45_15405 (MngB) [ULI36711.1]
GH63
  HUZ45_03225 (YgjK) [ULI34549.1]
GH65
  HUZ45_12320 (YcjT) [ULI36148.1]
GH73
  HUZ45_13465 (FlgJ) [ULI36355.1]
GH77
  HUZ45_01525 (MalQ) [ULI34235.1]
GH102
  HUZ45_04935 (MltA) [ULI34851.1]
GH103
  HUZ45_05490 (MltB) [ULI34957.1]
GH186
  HUZ45_13625 (MdoG) [ULI38008.1]
  HUZ45_11595 (OpgD) [ULI36025.1]
GHnc
  HUZ45_00700 [ULI34080.1]
  HUZ45_22770 [ULI38146.1]
  HUZ45_22855 [ULI38163.1]
  HUZ45_04730 [ULI34813.1]
  HUZ45_13390 (YceG) [ULI36340.1]
GT2
  HUZ45_00455 (WaaH) [ULI34039.1]
  HUZ45_17150 [ULI37013.1]
  HUZ45_00420 [ULI34032.1]
  HUZ45_08400 (WcaA) [ULI35480.1]
  HUZ45_00900 (BcsA) [ULI34118.1]
  HUZ45_08420 (WcaE) [ULI35484.1]
  HUZ45_07455 (ArnC) [ULI35307.1]
  HUZ45_13620 (MdoH) [ULI36386.1]
  HUZ45_13790 [ULI36415.1]
GT4
  HUZ45_03765 [ULI34648.1]
  HUZ45_00390 [ULI34026.1]
  HUZ45_03760 [ULI34647.1]
  HUZ45_08475 (WcaL) [ULI35495.1]
  HUZ45_13785 [ULI36414.1]
  HUZ45_08445 (WcaI) [ULI35489.1]
  HUZ45_03755 [ULI34646.1]
  HUZ45_03750 [ULI34645.1]
GT5
  HUZ45_01445 (GlgA) [ULI34221.1]
GT8
  HUZ45_00405 [ULI34029.1]
  HUZ45_00400 (WaaO) [ULI34028.1]
  HUZ45_00415 [ULI34031.1]
GT9
  HUZ45_00435 (RfaF) [ULI34035.1]
  HUZ45_00385 (RfaQ) [ULI34025.1]
  HUZ45_00430 (RfaC) [ULI34034.1]
GT19
  HUZ45_17870 (LpxB) [ULI37132.1]
GT20
  HUZ45_09275 (OtsA) [ULI35617.1]
GT26
  HUZ45_21800 (RffM) [ULI37830.1]
GT28
  HUZ45_18295 (MurG) [ULI37213.1]
GT30
  HUZ45_00380 (WaaA) [ULI34024.1]
GT35
  HUZ45_01520 (MalP) [ULI34234.1]
  HUZ45_01450 (GlgP) [ULI34222.1]
GT51
  HUZ45_18035 (MrcB) [ULI37164.1]
  HUZ45_06250 (PbpC) [ULI35088.1]
  HUZ45_02585 (MtgA) [ULI34427.1]
  HUZ45_01625 (MrcA) [ULI34254.1]
GT56
  HUZ45_21810 (RffT) [ULI37832.1]
GT83
  HUZ45_07440 (ArnT) [ULI35304.1]
GT111+GT8
  HUZ45_13800 [ULI36417.1]
GT119
  HUZ45_15905 (MrdB) [ULI36790.1]
  HUZ45_18300 (FtsW) [ULI37214.1]
GT120
  HUZ45_21805 (WzyE) [ULI37831.1]
GT121
  HUZ45_00425 [ULI34033.1]
GTnc
  HUZ45_08410 (WcaC) [ULI35482.1]
CE8
  HUZ45_15200 [ULI36677.1]
CE9
  HUZ45_15715 (NagA) [ULI36761.1]
  HUZ45_02955 (NagA) [ULI34497.1]
CE11
  HUZ45_18265 (LpxC) [ULI37207.1]
CBM5+CBM5+CBM5+CBM5+CBM5+GH18
  HUZ45_01915 (ChiA) [ULI34312.1]
CBM34+GH13
  HUZ45_16955 (MalZ) [ULI36981.1]
CBM48+GH13
  HUZ45_01430 (GlgB) [ULI34218.1]
  HUZ45_01435 (GlgX) [ULI34219.1]
CBM50
  HUZ45_09405 (MepM) [ULI35636.1]
  HUZ45_05665 (KbP) [ULI34987.1]
  HUZ45_04625 [ULI34799.1]
  HUZ45_05280 (NlpD) [ULI34917.1]

Name of this entry: Shigella flexneri STEFF_17.